A KEGG organism pathway
Organism: Pseudomonas tussilaginis (Prokaryotes > Bacteria > other Gammaproteobacteria > Pseudomonas)
The steps and any description are KEGG's general ones. This genome's genes are matched to them by orthology.
Only part of this genome's gene assignments is listed here.

Reaction sequence 1 (genes listed for only part of it)
(1) Tetrahydrofolate <=> 5,10-Methylenetetrahydrofolate. 5,10-Methylenetetrahydrofolate + Glycine + H2O <=> Tetrahydrofolate + L-Serine (R00945, EC 2.1.2.1). Catalysed by glycine hydroxymethyltransferase: glyA (QC631_001165), glyA (QC631_014025), glyA (QC631_022085).
(2) 5,10-Methylenetetrahydrofolate <=> 5,10-Methenyltetrahydrofolate. 5,10-Methylenetetrahydrofolate + NADP+ <=> 5,10-Methenyltetrahydrofolate + NADPH (R01220, EC 1.5.1.5). Catalysed by methylenetetrahydrofolate dehydrogenase (NADP+) / methenyltetrahydrofolate cyclohydrolase: folD (QC631_016865).
(3) 5,10-Methenyltetrahydrofolate <=> 10-Formyltetrahydrofolate. 5,10-Methenyltetrahydrofolate + H2O <=> 10-Formyltetrahydrofolate + H+ (R01655, EC 3.5.4.9). Catalysed by methylenetetrahydrofolate dehydrogenase (NADP+) / methenyltetrahydrofolate cyclohydrolase: folD.
(4) 10-Formyltetrahydrofolate <=> Tetrahydrofolate. Reaction R00943.

Reaction sequence 2 (genes listed for only part of it)
(1) L-Methionine => S-Adenosyl-L-methionine. Orthophosphate + Diphosphate + S-Adenosyl-L-methionine <=> ATP + L-Methionine + H2O (R00177, EC 2.5.1.6). Catalysed by S-adenosylmethionine synthetase: metK (QC631_023490).
(2) S-Adenosyl-L-methionine => S-Adenosyl-L-homocysteine. Reaction R04858.
(3) S-Adenosyl-L-homocysteine => L-Homocysteine. S-Adenosyl-L-homocysteine + H2O <=> Adenosine + L-Homocysteine (R00192, EC 3.13.2.1). Catalysed by adenosylhomocysteinase: ahcY (QC631_023530).
(4) L-Serine + L-Homocysteine => L-Cystathionine. Reaction R01290.

Further reactions
  Choline => Betaine aldehyde. Choline + Acceptor <=> Betaine aldehyde + Reduced acceptor (R01025, EC 1.1.99.1). Catalysed by choline dehydrogenase: betA (QC631_023975).
  Tetrahydrofolate <=> 5,10-Methylenetetrahydrofolate. [Protein]-S8-aminomethyldihydrolipoyllysine + Tetrahydrofolate <=> Dihydrolipoylprotein + 5,10-Methylenetetrahydrofolate + Ammonia (R04125, EC 2.1.2.10). Catalysed by glycine cleavage system T protein (aminomethyltransferase): gcvT (QC631_014015), gcvT (QC631_020220), gcvT (QC631_024435).
  Dihydrofolate <=> Tetrahydrofolate. Tetrahydrofolate + NAD+ <=> Dihydrofolate + NADH + H+ (R00936, EC 1.5.1.3). Catalysed by dihydromonapterin reductase / dihydrofolate reductase: folM (QC631_021480).
  Dihydrofolate <=> Tetrahydrofolate. Tetrahydrofolate + NADP+ <=> Dihydrofolate + NADPH + H+ (R00939, EC 1.5.1.3). Catalysed by dihydromonapterin reductase / dihydrofolate reductase: folM.
  5,10-Methylenetetrahydrofolate => 5-Methyltetrahydrofolate. 5-Methyltetrahydrofolate + NAD+ <=> 5,10-Methylenetetrahydrofolate + NADH + H+ (R07168, EC 1.5.1.54). Catalysed by methylenetetrahydrofolate reductase (NADH): metF (QC631_023535).
  5,10-Methenyltetrahydrofolate => Folinic acid. Folinic acid <=> 5,10-Methenyltetrahydrofolate + H2O (R02300, EC 2.1.2.10). Catalysed by glycine cleavage system T protein (aminomethyltransferase): gcvT.
  5,10-Methenyltetrahydrofolate => Tetrahydrofolate. 5'-Phosphoribosylglycinamide + 5,10-Methenyltetrahydrofolate + H2O <=> 5'-Phosphoribosyl-N-formylglycinamide + Tetrahydrofolate (R04326, EC 2.1.2.2). Catalysed by phosphoribosylglycinamide formyltransferase 1: purN (QC631_005575).
  10-Formyltetrahydrofolate => Tetrahydrofolate. 10-Formyltetrahydrofolate + H2O <=> Formate + Tetrahydrofolate (R00944, EC 3.5.1.10). Catalysed by formyltetrahydrofolate deformylase: purU (QC631_001190), purU (QC631_004350).
  10-Formyltetrahydrofolate <=> Tetrahydrofolate. 10-Formyltetrahydrofolate + 5'-Phosphoribosylglycinamide <=> Tetrahydrofolate + 5'-Phosphoribosyl-N-formylglycinamide (R04325, EC 2.1.2.2). Catalysed by phosphoribosylglycinamide formyltransferase 1: purN.
  10-Formyltetrahydrofolate <=> Tetrahydrofolate. 10-Formyltetrahydrofolate + 1-(5'-Phosphoribosyl)-5-amino-4-imidazolecarboxamide <=> Tetrahydrofolate + 1-(5'-Phosphoribosyl)-5-formamido-4-imidazolecarboxamide (R04560, EC 2.1.2.3). Catalysed by phosphoribosylaminoimidazolecarboxamide formyltransferase / IMP cyclohydrolase: purH (QC631_022720).

Other genes on the map
  lpdA (QC631_017045): dihydrolipoyl dehydrogenase [K00382; EC 1.8.1.4]
  lpdA (QC631_018010): dihydrolipoyl dehydrogenase [K00382; EC 1.8.1.4]
  lpdA (QC631_025365): dihydrolipoyl dehydrogenase [K00382; EC 1.8.1.4]
  gcvH (QC631_020205): glycine cleavage system H protein [K02437]
  gcvH (QC631_024430): glycine cleavage system H protein [K02437]

This pathway is One carbon pool by folate - Pseudomonas tussilaginis.
KEGG pathway ptus00670
Class: Metabolism > Metabolism of cofactors and vitamins
